A KEGG organism pathway
Organism: Phyllostomus hastatus (greater spear-nosed bat) (Eukaryotes > Animals > Mammals > Chiroptera)
The steps and any description are KEGG's general ones. This genome's genes are matched to them by orthology.

[Interactions and regulation (reference wiring, genes placed by orthology)]
Prostaglandin I2 activates ADRB1 group (ADRB1, ADRB2, DRD1, DRD5, ADORA2A, HTR4, HTR6, PTGER2, ADCYAP1R1, VIPR2, CRHR1, CRHR2, LHCGR, TSHR, MC2R, GLP1R, GPR119, FSHR, GIPR, NPR1).
ADRB1 group activates GNAS/123815116 [GNAS].
GNAS/123815116 [GNAS] activates ADCY1 group (ADCY1, ADCY2, ADCY3, ADCY4, ADCY5, ADCY6, ADCY7, ADCY8, ADCY9).
ADCY1 group activates 3',5'-Cyclic AMP.
3',5'-Cyclic AMP activates HCN2/HCN4, CNGA1 group (CNGA1, CNGA2, CNGA3, CNGA4, CNGB1, CNGB3), RAPGEF3/RAPGEF4, PRKACB/PRKACA and POPDC1/POPDC2/POPDC3.
RAPGEF3/RAPGEF4 activates RRAS/RRAS2, MAPK10/MAPK9/MAPK8 and RAP1A/RAP1B.
RRAS/RRAS2 activates PLD2/PLD1 and PLCE1.
PLCE1 activates Diacylglycerol and D-myo-Inositol 1,4,5-trisphosphate.
PLD2/PLD1 activates Phosphatidate.
RAP1A/RAP1B activates PLCE1, TIAM1, VAV3/VAV1/VAV2, ARAP3, AFDN, PIK3CA group (PIK3CA, PIK3CB, PIK3CD, PIK3R1, PIK3R2, 123832298 [PIK3R1_2_3]), BRAF and RAF1.
VAV3/VAV1/VAV2 activates RAC1/RAC2/RAC3.
RAC1/RAC2/RAC3 activates PAK1/123825630 [PAK1].
TIAM1 activates RAC1/RAC2/RAC3.
ARAP3 inhibits RHOA/123824520 [RHOA].
BRAF activates MAP2K1/MAP2K2 by phosphorylation.
MAP2K1/MAP2K2 activates MAPK1/MAPK3 by phosphorylation.
MAPK1/MAPK3 activates CREB1 group (CREB1, CREB3L4, CREB3L1, CREB3L3, CREB3, CREB3L2, CREB5) by phosphorylation.
CREB1 group induces expression of BDNF, FOS and JUN.
RAF1 activates MAP2K1/MAP2K2 by phosphorylation.
PIK3CA group indirectly activates AKT1/AKT2/AKT3.
PRKACB/PRKACA activates SOX9 and ORAI1.
PRKACB/PRKACA inhibits BAD, RHOA/123824520 [RHOA], NFATC1, GLI3/123816316 [GLI3] and RAF1 by phosphorylation.
PRKACB/PRKACA activates PPP1R1B, the complex of CREBBP/EP300 + CREB1 group, the complex of NFKB1/RELA + NFKBIA, PPARA, PLN, RYR2, GRIN1 group (GRIN1, GRIN2A, GRIN2B, GRIN2C, GRIN2D, GRIN3A, GRIN3B), GRIA1 group (GRIA1, GRIA2, GRIA3, GRIA4), CFTR, FXYD1, SLC9A1, ATP2B1 group (ATP2B1, ATP2B2, ATP2B4, ATP2B3), CACNA1C group (CACNA1C, CACNA1D, CACNA1F, CACNA1S), PDE3A group (PDE3A, PDE3B, PDE4B, PDE4D, PDE4A, PDE4C, PDE10A), LIPE and TNNI3 by phosphorylation.
PPP1R1B inhibits PPP1CC/PPP1CB/PPP1CA.
PPP1CC/PPP1CB/PPP1CA inhibits CREB1 group.
GLI3/123816316 [GLI3] induces expression of GLI1, PTCH1 and HHIP.
NFATC1 induces expression of F2R.
PPARA induces expression of ACOX3/ACOX1.
SOX9 induces expression of AMH.
RHOA/123824520 [RHOA] activates ROCK1/ROCK2.
ROCK1/ROCK2 inhibits PPP1R12A by phosphorylation.
PPP1R12A inhibits MYL9 by dephosphorylation.
FXYD1 binds ATP1A1 group (ATP1A1, ATP1A3, ATP1A2, ATP1B2, ATP1B3, ATP1B1, ATP1B4, 123820599 [ATP1A]).
POPDC1/POPDC2/POPDC3 binds KCNK2.
Oleoylethanolamide activates ADRB1 group.
L-Adrenaline activates ADRB1 group and ADRB2 group (ADRB2, HTR1B, HTR1E, HTR1A, HTR1F, HTR1D, CHRM1, CHRM2, DRD2, GABBR1, GABBR2, ADORA1, EDNRA, NPY1R, SSTR1, SSTR2, SSTR5, HCAR1, HCAR2, FFAR2, SUCNR1, PTGER3, OXTR, GHSR).
ADRB2 group activates GNAI3/GNAI1/GNAI2.
GNAI3/GNAI1/GNAI2 inhibits ADCY1 group.
123821902 [VIP] activates ADRB1 group.
GCG activates ADRB1 group.
GPHA2/GPHB5 activates ADRB1 group.
L-Noradrenaline activates ADRB1 group and ADRB2 group.
CGA/TSHB activates ADRB1 group.
GIP activates ADRB1 group.
NPPA activates ADRB1 group.
CRH activates ADRB1 group.
CGA/FSHB activates ADRB1 group.
ADCYAP1 activates ADRB1 group.
POMC activates ADRB1 group.
CGA/123830339 [LHB] activates ADRB1 group.
Serotonin activates ADRB1 group and ADRB2 group.
HCO3- activates ADCY10/123821650 [ADCY10].
ADCY10/123821650 [ADCY10] activates 3',5'-Cyclic AMP.
Calcium cation activates ADCY10/123821650 [ADCY10].
Dopamine activates ADRB1 group and ADRB2 group.
3-Hydroxyoctanoate activates ADRB2 group.
4-Aminobutanoate activates ADRB2 group.
EDN1/EDN2/EDN3 activates ADRB2 group.
(S)-Lactate activates ADRB2 group.
SST activates ADRB2 group.
Adenosine activates ADRB1 group and ADRB2 group.
Acetylcholine activates ADRB2 group.
(R)-3-Hydroxybutanoate activates ADRB2 group.
Succinate activates ADRB2 group.
Prostaglandin E2 activates ADRB1 group and ADRB2 group.
NPY activates ADRB2 group.
GHRL activates ADRB2 group.
123815198 [OXT] activates ADRB2 group.
Calcium cation activates CALM1 group (CALM1, CALML4, CALM2, CALM3, CALML3, CALML6, 123821009 [CALM], 123831240 [CALM]).
CALM1 group activates ADCY1 group.
CAMK2A group (CAMK2A, CAMK2B, CAMK2D, CAMK2G, CAMK4) inhibits ADCY1 group.
CAMK2A group inhibits PDE3A group by phosphorylation.
NFKB1/RELA induces expression of AMH.

[Genes]
ATP1A1 (123804299): sodium/potassium-transporting ATPase subunit alpha-1 isoform X1 [K01539; EC 7.2.2.13]
GNAI3 (123804401): guanine nucleotide-binding protein G(i) subunit alpha-3 [K04630]
VAV3 (123804403): guanine nucleotide exchange factor VAV3 isoform X1 [K05730]
RAP1A (123804635): ras-related protein Rap-1A [K04353]
NPR1 (123804672): atrial natriuretic peptide receptor 1 [K12323; EC 4.6.1.2]
TSHB (123804754): thyrotropin subunit beta [K05251]
CREB3L4 (123804840): cyclic AMP-responsive element-binding protein 3-like protein 4 [K09048]
RAPGEF4 (123805328): rap guanine nucleotide exchange factor 4 isoform X1 [K04351]
PAK1 (123805534): serine/threonine-protein kinase PAK 1 [K04409; EC 2.7.11.1]
ADCY7 (123805699): adenylate cyclase type 7 isoform X1 [K08047; EC 4.6.1.1]
CNGB1 (123805709): cyclic nucleotide-gated cation channel beta-1 isoform X1 [K04952]
CAMK2A (123806400): calcium/calmodulin-dependent protein kinase type II subunit alpha isoform X1 [K04515; EC 2.7.11.17]
MAPK1 (123806569): mitogen-activated protein kinase 1 [K04371; EC 2.7.11.24]
ADORA2A (123806670): adenosine receptor A2a [K04266]
DRD1 (123806765): D(1A) dopamine receptor [K04144]
NFKB1 (123806785): nuclear factor NF-kappa-B p105 subunit isoform X1 [K02580]
MAPK10 (123806902): mitogen-activated protein kinase 10 isoform X1 [K04440; EC 2.7.11.24]
CNGA2 (123807045): cyclic nucleotide-gated olfactory channel [K04949]
ADRB2 (123807056): beta-2 adrenergic receptor isoform X1 [K04142]
CREBBP (123807079): CREB-binding protein isoform X1 [K04498; EC 2.3.1.48]
ADCY9 (123807136): adenylate cyclase type 9 [K08049; EC 4.6.1.1]
MAPK9 (123807193): mitogen-activated protein kinase 9 isoform X1 [K04440; EC 2.7.11.24]
GPHB5 (123807855): glycoprotein hormone beta-5 [K25484]
CALM1 (123808002): calmodulin-1 [K02183]
CALML4 (123808036): calmodulin-like protein 4 isoform X1 [K02183]
MAP2K1 (123808110): dual specificity mitogen-activated protein kinase kinase 1 isoform X1 [K04368; EC 2.7.12.2]
FOS (123808226): proto-oncogene c-Fos [K04379]
TSHR (123808451): thyrotropin receptor [K04249]
AKT1 (123808608): RAC-alpha serine/threonine-protein kinase [K04456; EC 2.7.11.1]
PTGER2 (123808766): prostaglandin E2 receptor EP2 subtype [K04259]
ATP1B2 (123809424): sodium/potassium-transporting ATPase subunit beta-2 isoform X1 [K01540]
PLD2 (123809425): phospholipase D2 [K01115; EC 3.1.4.4]
ATP2A3 (123809456): sarcoplasmic/endoplasmic reticulum calcium ATPase 3 isoform X1 [K05853; EC 7.2.2.10]
GRIA1 (123809801): glutamate receptor 1 isoform X1 [K05197]
ARAP3 (123809987): arf-GAP with Rho-GAP domain, ANK repeat and PH domain-containing protein 3 isoform X1 [K12490]
PDE3B (123810006): cGMP-inhibited 3',5'-cyclic phosphodiesterase B [K13296; EC 3.1.4.17]
CREB3L1 (123810038): cyclic AMP-responsive element-binding protein 3-like protein 1 isoform X1 [K09048]
BDNF (123810054): brain-derived neurotrophic factor isoform X1 [K04355]
FSHB (123810142): follitropin subunit beta [K05250]
RRAS2 (123810187): ras-related protein R-Ras2 isoform X1 [K07830]
GABBR1 (123810346): gamma-aminobutyric acid type B receptor subunit 1 isoform X1 [K04615]
HTR4 (123810431): 5-hydroxytryptamine receptor 4 isoform X1 [K04160]
RAC1 (123810462): ras-related C3 botulinum toxin substrate 1 [K04392]
FSHR (123811344): follicle-stimulating hormone receptor [K04247]
CAMK2B (123811379): calcium/calmodulin-dependent protein kinase type II subunit beta isoform X1 [K04515; EC 2.7.11.17]
ADCY1 (123811468): adenylate cyclase type 1 isoform X1 [K08041; EC 4.6.1.1]
GLI3 (123811554): transcriptional activator GLI3 [K06230]
CNGA3 (123811684): LOW QUALITY PROTEIN: cyclic nucleotide-gated cation channel alpha-3 [K04950]
CALM2 (123811737): calmodulin-2 [K02183]
GNAI1 (123811789): guanine nucleotide-binding protein G(i) subunit alpha-1 [K04630]
ADCYAP1R1 (123811797): pituitary adenylate cyclase-activating polypeptide type I receptor isoform X1 [K04587]
CREB5 (123811809): cyclic AMP-responsive element-binding protein 5 isoform X1 [K09047]
GCG (123811828): pro-glucagon isoform X1 [K05259]
NPY (123811891): pro-neuropeptide Y [K05232]
LHCGR (123811930): lutropin-choriogonadotropic hormone receptor [K04248]
CRHR2 (123812057): corticotropin-releasing factor receptor 2 isoform X1 [K04579]
PDE3A (123812393): cGMP-inhibited 3',5'-cyclic phosphodiesterase A isoform X1 [K19021; EC 3.1.4.17]
RAPGEF3 (123812417): rap guanine nucleotide exchange factor 3 isoform X1 [K08014]
RAP1B (123812719): ras-related protein Rap-1b [K07836]
GLI1 (123812807): zinc finger protein GLI1 [K16797]
ADCY6 (123812947): adenylate cyclase type 6 [K08046; EC 4.6.1.1]
GRIN2B (123813112): glutamate receptor ionotropic, NMDA 2B [K05210]
TNNI3 (123813365): troponin I, cardiac muscle [K12044]
CACNA1C (123813423): voltage-dependent L-type calcium channel subunit alpha-1C [K04850]
ATP2B1 (123813552): plasma membrane calcium-transporting ATPase 1 isoform X1 [K05850; EC 7.2.2.10]
CREB3L3 (123813639): cyclic AMP-responsive element-binding protein 3-like protein 3 isoform X1 [K09048]
MAP2K2 (123813640): dual specificity mitogen-activated protein kinase kinase 2 [K04369; EC 2.7.12.2]
HCN2 (123813679): potassium/sodium hyperpolarization-activated cyclic nucleotide-gated channel 2 [K04955]
CAMK2D (123813723): calcium/calmodulin-dependent protein kinase type II subunit delta isoform X1 [K04515; EC 2.7.11.17]
GRIA2 (123813766): glutamate receptor 2 isoform X1 [K05198]
GRIN3B (123813918): glutamate receptor ionotropic, NMDA 3B [K05214]
EDNRA (123814055): endothelin-1 receptor [K04197]
AMH (123814144): muellerian-inhibiting factor [K04665]
VAV1 (123814146): proto-oncogene vav isoform X1 [K05730]
HHIP (123814193): hedgehog interacting protein [K06231]
NPY1R (123814205): neuropeptide Y receptor type 1 [K04204]
RAF1 (123814364): RAF proto-oncogene serine/threonine-protein kinase isoform X1 [K04366; EC 2.7.11.1]
ATP2B2 (123814381): plasma membrane calcium-transporting ATPase 2 isoform X1 [K05850; EC 7.2.2.10]
OXTR (123814527): oxytocin receptor [K04229]
GHRL (123814533): appetite-regulating hormone isoform X1 [K05254]
CACNA1D (123814577): voltage-dependent L-type calcium channel subunit alpha-1D isoform X1 [K04851]
ATP1B3 (123814582): sodium/potassium-transporting ATPase subunit beta-3 [K01540]
EDN3 (123814967): endothelin-3 isoform X1 [K05227]
123815116: guanine nucleotide-binding protein G(s) subunit alpha [K04632]
123815198: oxytocin-neurophysin 1 [K05243]
GNAS (123815292): guanine nucleotide-binding protein G(s) subunit alpha isoforms XLas isoform X1 [K04632]
MYL9 (123815319): myosin regulatory light polypeptide 9 [K12755]
GRIN2A (123815475): glutamate receptor ionotropic, NMDA 2A [K05209]
ACOX3 (123815647): peroxisomal acyl-coenzyme A oxidase 3 isoform X1 [K00232; EC 1.3.3.6]
DRD5 (123815893): D(1B) dopamine receptor [K05840]
CNGA1 (123815957): cGMP-gated cation channel alpha-1 [K04948]
EP300 (123816025): histone acetyltransferase p300 isoform X1 [K04498; EC 2.3.1.48]
PPARA (123816169): peroxisome proliferator-activated receptor alpha isoform X1 [K07294]
RAC2 (123816243): ras-related C3 botulinum toxin substrate 2 [K07860]
123816316: LOW QUALITY PROTEIN: transcriptional activator GLI3-like [K06230]
PTGER3 (123816381): prostaglandin E2 receptor EP3 subtype [K04260]
PRKACB (123816440): cAMP-dependent protein kinase catalytic subunit beta isoform X1 [K04345; EC 2.7.11.11]
PDE4B (123816451): cAMP-specific 3',5'-cyclic phosphodiesterase 4B isoform X1 [K13293; EC 3.1.4.53]
ACOX1 (123816631): peroxisomal acyl-coenzyme A oxidase 1 isoform X1 [K00232; EC 1.3.3.6]
GIP (123817178): gastric inhibitory polypeptide [K05258]
SSTR2 (123817336): somatostatin receptor type 2 [K04218]
RAC3 (123817374): ras-related C3 botulinum toxin substrate 3 isoform X1 [K07861]
GRIN2C (123817411): glutamate receptor ionotropic, NMDA 2C isoform X1 [K05211]
CRHR1 (123817566): corticotropin-releasing factor receptor 1 isoform X1 [K04578]
SOX9 (123817647): transcription factor SOX-9 [K18435]
PPP1R1B (123817715): protein phosphatase 1 regulatory subunit 1B isoform X1 [K15494]
VIPR2 (123817933): vasoactive intestinal polypeptide receptor 2 [K04590]
CAMK4 (123818083): calcium/calmodulin-dependent protein kinase type IV [K05869; EC 2.7.11.17]
LIPE (123818235): hormone-sensitive lipase isoform X1 [K07188; EC 3.1.1.79]
ATP1A3 (123818256): sodium/potassium-transporting ATPase subunit alpha-3 [K01539; EC 7.2.2.13]
ATP1B1 (123818387): sodium/potassium-transporting ATPase subunit beta-1 [K01540]
KCNK2 (123818398): potassium channel subfamily K member 2 isoform X1 [K04913]
GRIA4 (123818418): glutamate receptor 4 isoform X1 [K05200]
ADCY10 (123818437): adenylate cyclase type 10 [K11265; EC 4.6.1.1]
ABCC4 (123818752): ATP-binding cassette sub-family C member 4 isoform X1 [K05673]
CNGA4 (123819322): cyclic nucleotide-gated cation channel alpha-4 [K04951]
PTCH1 (123819437): protein patched homolog 1 isoform X1 [K06225]
CREB3 (123819667): cyclic AMP-responsive element-binding protein 3 isoform X1 [K09048]
DRD2 (123819804): D(2) dopamine receptor isoform X1 [K04145]
GABBR2 (123820195): gamma-aminobutyric acid type B receptor subunit 2 [K04615]
GRIN3A (123820197): glutamate receptor ionotropic, NMDA 3A isoform X1 [K05213]
ADCY4 (123820487): adenylate cyclase type 4 isoform X1 [K08044; EC 4.6.1.1]
ATP2B4 (123820550): plasma membrane calcium-transporting ATPase 4 isoform X1 [K05850; EC 7.2.2.10]
ATP1A2 (123820560): sodium/potassium-transporting ATPase subunit alpha-2 [K01539; EC 7.2.2.13]
123820599: sodium/potassium-transporting ATPase subunit alpha [K01539; EC 7.2.2.13]
MAPK8 (123820887): mitogen-activated protein kinase 8 isoform X1 [K04440; EC 2.7.11.24]
123821009: calmodulin-1-like [K02183]
CAMK2G (123821027): calcium/calmodulin-dependent protein kinase type II subunit gamma isoform X1 [K04515; EC 2.7.11.17]
PPP1CC (123821109): serine/threonine-protein phosphatase PP1-gamma catalytic subunit [K06269; EC 3.1.3.16]
HTR1B (123821307): 5-hydroxytryptamine receptor 1B [K04153]
PLN (123821438): cardiac phospholamban [K05852]
123821650: adenylate cyclase 10 [K11265; EC 4.6.1.1]
POPDC3 (123821719): popeye domain-containing protein 3 [K26207]
HCAR2 (123821745): hydroxycarboxylic acid receptor 2 [K08402]
HCAR1 (123821754): hydroxycarboxylic acid receptor 1 [K08401]
123821902: vasoactive intestinal peptide [K05264]
AFDN (123821913): afadin isoform X1 [K05702]
CGA (123822019): glycoprotein hormones alpha chain [K08522]
POPDC1 (123822157): blood vessel epicardial substance [K21108]
HTR1E (123822187): 5-hydroxytryptamine receptor 1E [K04153]
PDE10A (123822225): cAMP and cAMP-inhibited cGMP 3',5'-cyclic phosphodiesterase 10A isoform X1 [K18438; EC 3.1.4.17, 3.1.4.35]
GLP1R (123822248): glucagon-like peptide 1 receptor [K04581]
ROCK2 (123822396): rho-associated protein kinase 2 isoform X1 [K17388; EC 2.7.11.39]
ADCY3 (123822448): adenylate cyclase type 3 isoform X1 [K08043; EC 4.6.1.1]
PPP1CB (123822478): serine/threonine-protein phosphatase PP1-beta catalytic subunit [K06269; EC 3.1.3.16]
ATP2A2 (123822544): sarcoplasmic/endoplasmic reticulum calcium ATPase 2 isoform X1 [K05853; EC 7.2.2.10]
POMC (123822577): pro-opiomelanocortin [K05228]
PPP1R12A (123822821): protein phosphatase 1 regulatory subunit 12A isoform X1 [K06270]
GIPR (123822917): gastric inhibitory polypeptide receptor [K04580]
CALM3 (123823025): calmodulin-3 [K02183]
ATP2B3 (123823122): plasma membrane calcium-transporting ATPase 3 isoform X1 [K05850; EC 7.2.2.10]
GRIN1 (123823352): glutamate receptor ionotropic, NMDA 1 isoform X1 [K05208]
VAV2 (123823384): guanine nucleotide exchange factor VAV2 isoform X1 [K05730]
ORAI1 (123823458): calcium release-activated calcium channel protein 1 isoform X1 [K16056]
AKT2 (123823743): RAC-beta serine/threonine-protein kinase [K04456; EC 2.7.11.1]
FFAR2 (123823813): free fatty acid receptor 2 [K04328]
FXYD1 (123823912): phospholemman [K13360]
EDN1 (123824015): endothelin-1 [K16366]
123824520: transforming protein RhoA-like isoform X1 [K04513]
PIK3R1 (123824527): phosphatidylinositol 3-kinase regulatory subunit alpha isoform X1 [K02649]
PDE4D (123824671): cAMP-specific 3',5'-cyclic phosphodiesterase 4D isoform X1 [K13293; EC 3.1.4.53]
CFTR (123824765): cystic fibrosis transmembrane conductance regulator isoform X1 [K05031; EC 5.6.1.6]
HTR1A (123824834): 5-hydroxytryptamine receptor 1A [K04153]
F2R (123824873): proteinase-activated receptor 1 [K03914]
ADCY2 (123824963): adenylate cyclase type 2 [K08042; EC 4.6.1.1]
NFKBIA (123825207): NF-kappa-B inhibitor alpha [K04734]
HCN4 (123825246): potassium/sodium hyperpolarization-activated cyclic nucleotide-gated channel 4 [K04957]
SSTR1 (123825322): somatostatin receptor type 1 isoform X1 [K04217]
ATP2A1 (123825463): sarcoplasmic/endoplasmic reticulum calcium ATPase 1 isoform X1 [K05853; EC 7.2.2.10]
MAPK3 (123825523): mitogen-activated protein kinase 3 [K04371; EC 2.7.11.24]
123825630: LOW QUALITY PROTEIN: serine/threonine-protein kinase PAK 1-like [K04409; EC 2.7.11.1]
SSTR5 (123825676): somatostatin receptor type 5 [K04221]
CNGB3 (123825794): LOW QUALITY PROTEIN: cyclic nucleotide-gated cation channel beta-3 [K04953]
NFATC1 (123826011): nuclear factor of activated T-cells, cytoplasmic 1 isoform X1 [K04446]
ROCK1 (123826024): rho-associated protein kinase 1 isoform X1 [K04514; EC 2.7.11.39]
ADCYAP1 (123826168): pituitary adenylate cyclase-activating polypeptide [K05262]
MC2R (123826281): adrenocorticotropic hormone receptor [K04200]
PIK3CA (123826750): phosphatidylinositol 4,5-bisphosphate 3-kinase catalytic subunit alpha isoform [K00922; EC 2.7.1.153]
SUCNR1 (123826755): LOW QUALITY PROTEIN: succinate receptor 1 [K10042]
PLD1 (123826776): phospholipase D1 isoform X1 [K01115; EC 3.1.4.4]
ADCY5 (123826843): adenylate cyclase type 5 isoform X1 [K08045; EC 4.6.1.1]
GHSR (123826967): growth hormone secretagogue receptor type 1 [K04284]
SST (123827268): somatostatin [K05237]
HTR1F (123827306): 5-hydroxytryptamine receptor 1F [K04153]
POPDC2 (123827542): popeye domain-containing protein 2 isoform X1 [K26206]
ATP1B4 (123827776): protein ATP1B4 isoform X1 [K01540]
GRIA3 (123827777): glutamate receptor 3 isoform X1 [K05199]
GPR119 (123827834): glucose-dependent insulinotropic receptor [K08424]
TIAM1 (123827960): rho guanine nucleotide exchange factor TIAM1 isoform X1 [K05731]
CREB1 (123828120): cyclic AMP-responsive element-binding protein 1 isoform X1 [K05870]
PRKACA (123828245): cAMP-dependent protein kinase catalytic subunit alpha [K04345; EC 2.7.11.11]
PDE4A (123828247): cAMP-specific 3',5'-cyclic phosphodiesterase 4A isoform X1 [K13293; EC 3.1.4.53]
PDE4C (123828274): cAMP-specific 3',5'-cyclic phosphodiesterase 4C isoform X1 [K13293; EC 3.1.4.53]
PIK3R2 (123828291): phosphatidylinositol 3-kinase regulatory subunit beta [K02649]
PLCE1 (123828777): 1-phosphatidylinositol 4,5-bisphosphate phosphodiesterase epsilon-1 isoform X1 [K05860; EC 3.1.4.11]
ADRB1 (123829013): beta-1 adrenergic receptor [K04141]
GPHA2 (123829223): glycoprotein hormone alpha-2 [K25483]
BAD (123829336): bcl2-associated agonist of cell death [K02158]
CHRM1 (123829436): muscarinic acetylcholine receptor M1 [K04129]
RELA (123829518): transcription factor p65 [K04735]
PPP1CA (123829523): serine/threonine-protein phosphatase PP1-alpha catalytic subunit [K06269; EC 3.1.3.16]
BRAF (123829653): serine/threonine-protein kinase B-raf isoform X1 [K04365; EC 2.7.11.1]
CREB3L2 (123829665): cyclic AMP-responsive element-binding protein 3-like protein 2 isoform X1 [K09048]
CHRM2 (123829775): muscarinic acetylcholine receptor M2 [K04130]
GRIN2D (123830290): glutamate receptor ionotropic, NMDA 2D [K05212]
RRAS (123830304): ras-related protein R-Ras [K07829]
123830339: lutropin subunit beta [K08521]
RHOA (123830380): transforming protein RhoA [K04513]
PIK3CB (123830565): phosphatidylinositol 4,5-bisphosphate 3-kinase catalytic subunit beta isoform isoform X1 [K00922; EC 2.7.1.153]
GNAI2 (123830671): guanine nucleotide-binding protein G(i) subunit alpha-2 [K04630]
CALML3 (123831226): calmodulin-like protein 3 [K02183]
123831240: calmodulin-like [K02183]
JUN (123831409): transcription factor AP-1 [K04448]
SLC9A1 (123831818): sodium/hydrogen exchanger 1 [K05742]
CALML6 (123831845): calmodulin-like protein 6 isoform X1 [K02183]
HTR1D (123831907): 5-hydroxytryptamine receptor 1D [K04153]
PIK3CD (123831922): phosphatidylinositol 4,5-bisphosphate 3-kinase catalytic subunit delta isoform isoform X1 [K00922; EC 2.7.1.153]
EDN2 (123832025): endothelin-2 isoform X1 [K16367]
NPPA (123832118): natriuretic peptides A [K12334]
AKT3 (123832297): RAC-gamma serine/threonine-protein kinase [K04456; EC 2.7.11.1]
123832298: phosphatidylinositol 3-kinase regulatory subunit gamma isoform X1 [K02649]
HTR6 (123832317): 5-hydroxytryptamine receptor 6 [K04162]
CACNA1S (123832334): voltage-dependent L-type calcium channel subunit alpha-1S isoform X1 [K04857]
CACNA1F (123832713): voltage-dependent L-type calcium channel subunit alpha-1F [K04853]
RYR2 (123832904): ryanodine receptor 2 isoform X1 [K04962]
ADORA1 (123832995): adenosine receptor A1 [K04265]
CRH (123833057): corticoliberin isoform X1 [K05256]
ADCY8 (123833093): adenylate cyclase type 8 [K08048; EC 4.6.1.1]

[Compounds on the reference map, across all species]
AMP; Succinate; Calcium cation; H+; Diacylglycerol; (S)-Lactate; Adenosine; Potassium cation; HCO3-; 4-Aminobutanoate; Phosphatidate; L-Noradrenaline; 3',5'-Cyclic AMP; Prostaglandin E2; Cl-; Serotonin; L-Adrenaline; (R)-3-Hydroxybutanoate; D-myo-Inositol 1,4,5-trisphosphate; Prostaglandin I2; Sodium cation; Acetylcholine; Dopamine; Oleoylethanolamide; 3-Hydroxyoctanoate

Name of this pathway: cAMP signaling pathway - Phyllostomus hastatus (greater spear-nosed bat)
KEGG pathway phas04024
Class: Environmental Information Processing > Signal transduction

cAMP is one of the most common and universal second messengers, and its formation is promoted by adenylyl cyclase (AC) activation after ligation of G protein-coupled receptors (GPCRs) by ligands including hormones, neurotransmitters, and other signaling molecules. cAMP regulates pivotal physiologic processes including metabolism, secretion, calcium homeostasis, muscle contraction, cell fate, and gene transcription. cAMP acts directly on three main targets: protein kinase A (PKA), the exchange protein activated by cAMP (Epac), and cyclic nucleotide-gated ion channels (CNGCs). PKA modulates, via phosphorylation, a number of cellular substrates, including transcription factors, ion channels, transporters, exchangers, intracellular Ca2+ -handling proteins, and the contractile machinery. Epac proteins function as guanine nucleotide exchange factors (GEFs) for both Rap1 and Rap2. Various effector proteins, including adaptor proteins implicated in modulation of the actin cytoskeleton, regulators of G proteins of the Rho family, and phospholipases, relay signaling downstream from Rap.

[Related pathways]
Fatty acid degradation; Rap1 signaling pathway; Calcium signaling pathway; PI3K-Akt signaling pathway; Apoptosis; Cardiac muscle contraction; Hedgehog signaling pathway; Long-term potentiation; Olfactory transduction; Pancreatic secretion; Bile secretion
